Hypericibacter-adhaerens (paromita98/RECONSTRUCTION-OF-GENOME-SCALE-METABOLIC-MODEL): D-phenylglycine degradation
Organism: Hypericibacter adhaerens
9 reactions and 25 genes.

1. benzoylformate carboxy-lyase (benzaldehyde-forming), EC 4.1.1.7
   H+ + Benzoylformate -> CO2 + Benzaldehyde  (cytosol)

2. Benzaldehyde:NAD+ oxidoreductase, EC 1.2.1.29
   H2O + NAD + Benzaldehyde <-> 2 H+ + NADH + Benzoate  (cytosol)
   Genes: NZ_CP042582_1_1089414_1090832 or NZ_CP042582_1_1991509_1992978 or NZ_CP042582_1_2425892_2427355 or NZ_CP042582_1_2951513_2950020 or NZ_CP042582_1_2965782_2967065 or NZ_CP042582_1_3060313_3058838 or NZ_CP042582_1_3361461_3360064 or NZ_CP042582_1_4032008_4030560 or NZ_CP042582_1_4076537_4075089 or NZ_CP042582_1_4664084_4662636 or NZ_CP042582_1_5062143_5063585 or NZ_CP042582_1_5118414_5119880 or NZ_CP042582_1_5321976_5320555 or NZ_CP042582_1_5355824_5357293 or NZ_CP042582_1_714596_713151 or NZ_CP042582_1_716219_714801 or NZ_CP042582_1_722173_720722

3. D-4-Hydroxyphenylglycine:2-oxoglutarate aminotransferase, EC 2.6.1.72
   2-Oxoglutarate + D-4-Hydroxyphenylglycine <-> L-Glutamate + 4-Hydroxybenzoylformate  (cytosol)

4. 4-Hydroxybenzoylformate carboxy-lyase, EC 4.1.1.7
   H+ + 4-Hydroxybenzoylformate -> CO2 + p-Hydroxybenzaldehyde  (cytosol)

5. 4-hydroxybenzaldehyde:NAD+ oxidoreductase, EC 1.2.1.28
   H2O + NAD + p-Hydroxybenzaldehyde <-> 2 H+ + NADH + 4-Hydroxybenzoate  (cytosol)
   Genes: NZ_CP042582_1_1089426_1090826 or NZ_CP042582_1_1991509_1992978 or NZ_CP042582_1_2425901_2427379 or NZ_CP042582_1_2951459_2949939 or NZ_CP042582_1_2965602_2967047 or NZ_CP042582_1_3361467_3360052 or NZ_CP042582_1_4032008_4030560 or NZ_CP042582_1_4076537_4075089 or NZ_CP042582_1_5062158_5063603 or NZ_CP042582_1_5355824_5357293 or NZ_CP042582_1_714560_713142 or NZ_CP042582_1_716219_714801

6. p-Methylbenzaldehyde:NADP+ oxidoreductase, EC 1.2.1.28
   H2O + NADP + p-Tolualdehyde <-> 2 H+ + NADPH + Toluate  (cytosol)
   Genes: NZ_CP042582_1_1089426_1090826 or NZ_CP042582_1_1793928_1795355 or NZ_CP042582_1_1991509_1992978 or NZ_CP042582_1_2425901_2427379 or NZ_CP042582_1_2951459_2949939 or NZ_CP042582_1_2965602_2967047 or NZ_CP042582_1_4032008_4030560 or NZ_CP042582_1_5062158_5063603 or NZ_CP042582_1_5321976_5320555 or NZ_CP042582_1_722173_720722

7. rxn03934, EC 1.2.1.28
   H2O + NADP + o-Tolualdehyde <-> 2 H+ + NADPH + o-Toluate  (cytosol)
   Genes: NZ_CP042582_1_1089426_1090826 or NZ_CP042582_1_1793928_1795355 or NZ_CP042582_1_1991509_1992978 or NZ_CP042582_1_2425901_2427379 or NZ_CP042582_1_2951459_2949939 or NZ_CP042582_1_2965602_2967047 or NZ_CP042582_1_4032008_4030560 or NZ_CP042582_1_5062158_5063603 or NZ_CP042582_1_5321976_5320555 or NZ_CP042582_1_722173_720722

8. rxn03935, EC 1.2.1.28
   H2O + NADP + m-Tolualdehyde <-> 2 H+ + NADPH + m-toluate  (cytosol)
   Genes: NZ_CP042582_1_1089426_1090826 or NZ_CP042582_1_1793928_1795355 or NZ_CP042582_1_1991509_1992978 or NZ_CP042582_1_2425901_2427379 or NZ_CP042582_1_2951459_2949939 or NZ_CP042582_1_2965602_2967047 or NZ_CP042582_1_4032008_4030560 or NZ_CP042582_1_5062158_5063603 or NZ_CP042582_1_5321976_5320555 or NZ_CP042582_1_722173_720722

9. 3-hydroxybenzaldehyde:NAD+ oxidoreductase, EC 1.2.1.28
   H2O + NAD + 3-Hydroxybenzaldehyde <-> 2 H+ + NADH + 3-Hydroxybenzoate  (cytosol)
   Genes: NZ_CP042582_1_1089426_1090826 or NZ_CP042582_1_1991509_1992978 or NZ_CP042582_1_2425901_2427379 or NZ_CP042582_1_2951459_2949939 or NZ_CP042582_1_2965602_2967047 or NZ_CP042582_1_3361467_3360052 or NZ_CP042582_1_4032008_4030560 or NZ_CP042582_1_4076537_4075089 or NZ_CP042582_1_5062158_5063603 or NZ_CP042582_1_5355824_5357293 or NZ_CP042582_1_714560_713142 or NZ_CP042582_1_716219_714801